One subsystem of EMBL GEMs Pectobacterium carotovorum subsp carotovorum PC1, a genome-scale metabolic model of Pectobacterium carotovorum subsp carotovorum PC1: 126 reactions and 125 genes.
The model file names no subsystems; reactions are grouped by the subsystem or pathway that their identifiers have in BiGG, VMH, KEGG or MetaCyc, so a group may be only a fragment of its pathway.

1. 2-dehydro-D-gluconate reductase (NADH)
   H+ + NADH + 2-Dehydro-D-gluconate → D-Gluconate + NAD+  (cytosol)
   Genes: WP_015842258.1

2. 5-dehydro-D-gluconate reductase, EC 1.1.1.69
   5-Dehydro-D-gluconate + H+ + NADPH ⇌ D-Gluconate + NADP+  (cytosol)
   Genes: WP_015839741.1 or WP_015840467.1

3. Gluconokinase, EC 2.7.1.12
   ATP + D-Gluconate → 6-Phospho-D-gluconate + ADP + H+  (cytosol)
   Genes: WP_015842039.1

4. 2-dehydro-D-gluconate reductase (NADPH), EC 1.1.1.215
   H+ + NADPH + 2-Dehydro-D-gluconate → D-Gluconate + NADP+  (cytosol)
   Genes: WP_015842258.1

5. 2hh24dd hydratase
   H2O + 2-Hydroxyhepta-2-4-dienedioate → 2,4-Dihydroxyhept-2-enedioate  (cytosol)
   Genes: WP_012773685.1

6. 2,4-dihydroxyhept-2-ene-1,7-dioic acid aldolase, EC 4.1.2.52
   2,4-Dihydroxyhept-2-enedioate → Pyruvate + Succinic semialdehyde  (cytosol)

7. Methylisocitrate lyase, EC 4.1.3.30
   Methylisocitrate ⇌ Pyruvate + Succinate  (cytosol)
   Genes: WP_012772961.1

8. Arabinose-5-phosphate isomerase, EC 5.3.1.13
   D-Ribulose 5-phosphate ⇌ D-Arabinose 5-phosphate  (cytosol)
   Genes: WP_043881863.1

9. Alpha-amylase (periplasm)
   1,4-alpha-D-glucan → Maltohexaose  (periplasm)

10. Arbutin 6-phosphate glucohydrolase, EC 3.2.1.86
   Arbutin 6-phosphate + H2O → D-Glucose 6-phosphate + Hydroquinone  (cytosol)
   Genes: WP_012772758.1 or WP_015839622.1

11. Phosphoglucomutase, EC 5.4.2.5
   D-Glucose 1-phosphate ⇌ D-Glucose 6-phosphate  (cytosol)
   Genes: WP_015839492.1 or WP_015841369.1

12. Acetyl-CoA:acetoacetyl-CoA transferase, EC 2.8.3.8
   Acetoacetate + Acetyl-CoA → Acetoacetyl-CoA + Acetate  (cytosol)
   Genes: WP_015839448.1 and WP_015839449.1

13. N-acetylmuramate 6-phosphate hydrolase, EC 4.2.1.126
   N-acetylmuramate 6-phosphate + H2O → N-Acetyl-D-glucosamine 6-phosphate + D-Lactate  (cytosol)
   Genes: WP_015841229.1

14. N-acetylglucosamine-6-phosphate deacetylase, EC 3.5.1.25
   N-Acetyl-D-glucosamine 6-phosphate + H2O → Acetate + D-Glucosamine 6-phosphate  (cytosol)
   Genes: WP_015839482.1

15. Glucosamine-6-phosphate deaminase, EC 3.5.99.6
   D-Glucosamine 6-phosphate + H2O → D-Fructose 6-phosphate + Ammonium  (cytosol)
   Genes: WP_015839483.1

16. D-fructose 6-phosphate phosphatase
   D-Fructose 6-phosphate + H2O → D-Fructose + Phosphate  (cytosol)
   Genes: WP_015840618.1

17. Hexokinase (D-fructose:ATP), EC 2.7.1.4
   ATP + D-Fructose → ADP + D-Fructose 6-phosphate + H+  (cytosol)
   Genes: WP_012773067.1 or WP_012773690.1

18. Mannitol-1-phosphate 5-dehydrogenase, EC 1.1.1.17
   D-Mannitol 1-phosphate + NAD+ ⇌ D-Fructose 6-phosphate + H+ + NADH  (cytosol)
   Genes: WP_015842250.1

19. Mannose-6-phosphate isomerase, EC 5.3.1.8
   D-Mannose 6-phosphate ⇌ D-Fructose 6-phosphate  (cytosol)
   Genes: WP_015840273.1

20. Xylose isomerase, EC 5.3.1.5
   D-Glucose ⇌ D-Fructose  (cytosol)
   Genes: WP_015842241.1

21. N-acetylmannosamine 6-phosphate epimerase, EC 5.1.3.9
   N-Acetyl-D-mannosamine 6-phosphate ⇌ N-Acetyl-D-glucosamine 6-phosphate  (cytosol)

22. Alcohol dehydrogenase (glycerol), EC 1.1.1.72
   D-Glyceraldehyde + H+ + NADH ⇌ Glycerol + NAD+  (cytosol)
   Genes: WP_012773146.1 or WP_015839927.1

23. Glycerol dehydrogenase, EC 1.1.1.6
   Glycerol + NAD+ → Dihydroxyacetone + H+ + NADH  (cytosol)
   Genes: WP_012773431.1 or WP_015839923.1

24. Glycerol kinase, EC 2.7.1.30
   ATP + Glycerol → ADP + Glycerol 3-phosphate + H+  (cytosol)
   Genes: WP_012772900.1

25. Glycerol-3-phosphate dehydrogenase (NADP), EC 1.1.1.94
   Glycerol 3-phosphate + NADP+ ⇌ Dihydroxyacetone phosphate + H+ + NADPH  (cytosol)
   Genes: WP_015842173.1

26. Alkaline phosphatase, EC 3.1.3.2
   Dihydroxyacetone phosphate + H2O → Dihydroxyacetone + Phosphate  (cytosol)
   Genes: WP_015842017.1

27. Rhamnulose-1-phosphate aldolase, EC 4.1.2.19
   L-Rhamnulose 1-phosphate ⇌ Dihydroxyacetone phosphate + L-Lactaldehyde  (cytosol)
   Genes: WP_012773130.1

28. Tagatose-bisphosphate aldolase, EC 4.1.2.40
   D-Tagatose 1,6-biphosphate ⇌ Dihydroxyacetone phosphate + Glyceraldehyde 3-phosphate  (cytosol)

29. Lactaldehyde dehydrogenase, EC 1.2.1.22
   H2O + L-Lactaldehyde + NAD+ → 2 H+ + L-Lactate + NADH  (cytosol)
   Genes: WP_015840217.1 or WP_015842219.1 or WP_015842244.1

30. Lacaldehyde reductase (S-propane-1,2-diol forming), EC 1.1.1.77
   H+ + L-Lactaldehyde + NADH ⇌ (S)-Propane-1,2-diol + NAD+  (cytosol)
   Genes: WP_012773323.1 or WP_015841674.1

31. Glycerol-3-phosphatase, EC 3.1.3.21
   Glycerol 3-phosphate + H2O → Glycerol + Phosphate  (cytosol)
   Genes: WP_015840618.1 or WP_043881802.1

32. Alcohol dehydrogenase (butanol), EC 1.1.1, 1.1.1.-
   NAD+ + Butanol ⇌ Butanal + H+ + NADH  (cytosol)
   Genes: WP_012773146.1

33. Butyraldehyde:ferredoxin oxidoreductase
   Butanal + H2O + Ferredoxin (oxidized form 4:2) ⇌ Butyrate (n-C4:0) + 3 H+ + Ferredoxin (reduced form 4:2)  (cytosol)

34. Acetyl-CoA:butyrate-CoA transferase, EC 2.8.3.8
   Acetyl-CoA + Butyrate (n-C4:0) → Acetate + Butanoyl-CoA  (cytosol)
   Genes: WP_015839448.1 and WP_015839449.1

35. Fatty acid oxidation (Butanoyl-CoA )
   Butanoyl-CoA + FAD + H2O + NAD+ → Acetoacetyl-CoA + FADH2 + H+ + NADH  (cytosol)
   Genes: WP_015841446.1 and WP_015842136.1

36. Aldehyde dehydrogenase (propanal, NADP)
   H2O + NADP+ + Propanal → 2 H+ + NADPH + Propionate (n-C3:0)  (cytosol)
   Genes: WP_015842244.1

37. Acetate-CoA ligase (ADP-forming), EC 6.2.1.13
   ATP + CoA + Propionate (n-C3:0) → ADP + Phosphate + Propanoyl-CoA  (cytosol)
   Genes: WP_012773385.1

38. 2-methylcitrate synthase, EC 2.3.3.5
   H2O + Oxaloacetate + Propanoyl-CoA → 2-Methylcitrate + CoA + H+  (cytosol)

39. 2-methylcitrate dehydratase, EC 4.2.1.79
   2-Methylcitrate → Cis-2-Methylaconitate + H2O  (cytosol)
   Genes: WP_015842081.1

40. 2-methylisocitrate dehydratase, EC 4.2.1.99
   Cis-2-Methylaconitate + H2O ⇌ Methylisocitrate  (cytosol)
   Genes: WP_015840586.1 or WP_043881833.1

41. Phosphate acetyltransferase, EC 2.3.1.8
   Phosphate + Propanoyl-CoA → CoA + Propanoyl phosphate  (cytosol)
   Genes: WP_015840973.1

42. Propionate kinase, EC 2.7.2.15
   ADP + Propanoyl phosphate ⇌ ATP + Propionate (n-C3:0)  (cytosol)

43. Allantoate amidohydrolase, EC 3.5.3.9
   Allantoate + 2 H+ + 2 H2O → CO2 + 2 Ammonium + (-)-Ureidoglycolate  (cytosol)
   Genes: WP_015841455.1

44. Altronate hydrolase, EC 4.2.1.7
   D-Altronate → 2-Dehydro-3-deoxy-D-gluconate + H2O  (cytosol)
   Genes: WP_012773238.1

45. 2-dehydro-3-deoxygluconokinase, EC 2.7.1.45
   2-Dehydro-3-deoxy-D-gluconate + ATP → 2-Dehydro-3-deoxy-D-gluconate 6-phosphate + ADP + H+  (cytosol)
   Genes: WP_012772829.1

46. L-fucose isomerase, EC 5.3.1.3
   D Arabinose ⇌ D-Ribulose  (cytosol)
   Genes: WP_012773651.1

47. L-arabinose isomerase, EC 5.3.1.4
   L-Arabinose ⇌ L-Ribulose  (cytosol)
   Genes: WP_015840261.1

48. L-ribulokinase (L-ribulose), EC 2.7.1.16
   ATP + L-Ribulose → ADP + H+ + L-Ribulose 5-phosphate  (cytosol)
   Genes: WP_015840262.1

49. L-ribulose-phosphate 4-epimerase, EC 5.1.3.4
   L-Ribulose 5-phosphate ⇌ D-Xylulose 5-phosphate  (cytosol)
   Genes: WP_015840576.1

50. L-ascorbate 6-phosphate lactonase, EC 3.1.1.-
   L-ascorbate-6-phosphate + H2O → 3-keto-L-gulonate-6-phosphate + H+  (cytosol)
   Genes: WP_015840360.1

51. 3-keto-L-gulonate 6-phosphate decarboxylase, EC 4.1.1.85
   3-keto-L-gulonate-6-phosphate + H+ → CO2 + L-Xylulose 5-phosphate  (cytosol)
   Genes: WP_015841825.1

52. L-xylulose 5-phosphate 3-epimerase, EC 5.1.3.22
   L-Xylulose 5-phosphate → L-Ribulose 5-phosphate  (cytosol)
   Genes: WP_015841826.1

53. 6-phospho-beta-glucosidase
   H2O + 6pgg c → D-Glucose 6-phosphate + D-Glucose  (cytosol)
   Genes: WP_015839622.1

54. 3,5-cyclic-nucleotide phosphodiesterase
   H2O + Cyclic diguanosine monophosphate → H+ + 5-Phosphoguanylyl(3->5)guanosine  (cytosol)
   Genes: WP_015839494.1 or WP_015840060.1 or WP_015840120.1 or WP_015840510.1 or WP_015841150.1 or WP_015841237.1 or WP_043881860.1 or WP_043881903.1

55. Cytidine hydrolase, EC 3.2.2.8
   Cytidine + H2O → Cytosine + D-Ribose  (cytosol)
   Genes: WP_012772763.1 or WP_012772764.1

56. Ribokinase, EC 2.7.1.15
   ATP + D-Ribose → ADP + H+ + Alpha-D-Ribose 5-phosphate  (cytosol)
   Genes: WP_015840918.1 or WP_015842313.1

57. Phosphopentomutase, EC 5.4.2, 5.4.2.2, 5.4.2.7
   Alpha-D-Ribose 1-phosphate ⇌ Alpha-D-Ribose 5-phosphate  (cytosol)
   Genes: WP_012773303.1

58. Ribose 5-phosphate phosphatase
   H2O + Alpha-D-Ribose 5-phosphate → Phosphate + D-Ribose  (cytosol)
   Genes: WP_015840618.1

59. Diacetylchitobiose-6-phosphate hydrolase
   Diacetylchitobiose-6-phosphate + H2O → N-Acetyl-D-glucosamine + N-Acetyl-D-glucosamine 6-phosphate  (cytosol)

60. Deoxyribokinase, EC 2.7.1.15
   ATP + Deoxyribose → 2-Deoxy-D-ribose 5-phosphate + ADP + H+  (cytosol)
   Genes: WP_015840918.1

61. Deoxyribose-phosphate aldolase, EC 4.1.2.4
   2-Deoxy-D-ribose 5-phosphate → Acetaldehyde + Glyceraldehyde 3-phosphate  (cytosol)
   Genes: WP_012773301.1 or WP_015839944.1

62. Aldehyde dehydrogenase (acetaldehyde, NAD), EC 1.2.1.5
   Acetaldehyde + H2O + NAD+ → Acetate + 2 H+ + NADH  (cytosol)
   Genes: WP_015842244.1

63. Aldehyde dehydrogenase (acetaldehyde, NADP), EC 1.2.1.5
   Acetaldehyde + H2O + NADP+ → Acetate + 2 H+ + NADPH  (cytosol)
   Genes: WP_015842244.1

64. Phosphopentomutase 2 (deoxyribose), EC 5.4.2.7
   2-Deoxy-D-ribose 1-phosphate ⇌ 2-Deoxy-D-ribose 5-phosphate  (cytosol)
   Genes: WP_012773303.1

65. D(-)-tartrate dehydratase, EC 4.2.1.81
   D-tartrate → H2O + Oxaloacetate  (cytosol)
   Genes: WP_012773481.1 or WP_015841518.1

66. Beta-fructofuranosidase, EC 3.2.1.26
   H2O + Sucrose 6-phosphate → D-Fructose + D-Glucose 6-phosphate  (cytosol)
   Genes: WP_012773064.1

67. Fructose-1-phosphate kinase, EC 2.7.1.56
   ATP + D-Fructose 1-phosphate → ADP + D-Fructose 1,6-bisphosphate + H+  (cytosol)
   Genes: fruK [WP_005967280_1]

68. Glycerol-2-phosphate phosphatase, EC 3.1.3.19
   Glycerol 2-phosphate + H2O → Glycerol + Phosphate  (cytosol)
   Genes: WP_015841208.1

69. Glycerol 2-phosphate phosphatase (periplasmic), EC 3.1.3.19
   Glycerol 2-phosphate + H2O → Glycerol + Phosphate  (periplasm)
   Genes: WP_015841084.1

70. Galactarate dehydratase, EC 4.2.1.42
   D-Galactarate → 5-Dehydro-4-deoxy-D-glucarate + H2O  (cytosol)
   Genes: WP_015841544.1

71. 5-dehydro-4-deoxyglucarate aldolase, EC 4.1.2.20
   5-Dehydro-4-deoxy-D-glucarate → 2-Hydroxy-3-oxopropanoate + Pyruvate  (cytosol)
   Genes: WP_015841540.1

72. Tartronate semialdehyde reductase, EC 1.1.1.60
   2-Hydroxy-3-oxopropanoate + H+ + NADH ⇌ (R)-Glycerate + NAD+  (cytosol)
   Genes: WP_012772861.1 or WP_012773188.1 or WP_015841539.1

73. L-galactonate oxidoreductase, EC 1.1.1.
   L-Galactonate + NAD+ → H+ + NADH + D-Tagaturonate  (cytosol)
   Genes: WP_012772802.1

74. Glucuronate isomerase (D-galacturonate), EC 5.3.1.12
   D-Galacturonate ⇌ D-Tagaturonate  (cytosol)
   Genes: WP_012773236.1

75. Tagaturonate reductase, EC 1.1.1.58
   D-Altronate + NAD+ ⇌ H+ + NADH + D-Tagaturonate  (cytosol)
   Genes: WP_012773237.1

76. Aldose-1-epimerase, EC 5.1.3.3
   Beta D-Galactose → D-Galactose  (periplasm)
   Genes: WP_015839533.1 or WP_015839541.1

77. A-galactosidase (melibiose), EC 3.2.1.22
   H2O + Melibiose → D-Galactose + D-Glucose  (cytosol)
   Genes: WP_012773335.1 or WP_015840566.1

78. Galactokinase, EC 2.7.1.6
   ATP + D-Galactose ⇌ ADP + Alpha-D-Galactose 1-phosphate + H+  (cytosol)
   Genes: WP_015841131.1

79. UDPglucose--hexose-1-phosphate uridylyltransferase, EC 2.7.7.12
   Alpha-D-Galactose 1-phosphate + UDPglucose ⇌ D-Glucose 1-phosphate + UDPgalactose  (cytosol)
   Genes: WP_015841132.1

80. Maltodextrin phosphorylase (maltopentaose), EC 2.4.1.1
   Maltopentaose + Phosphate ⇌ D-Glucose 1-phosphate + Maltotetraose  (cytosol)
   Genes: WP_015842025.1

81. Maltodextrin phosphorylase (maltohexaose), EC 2.4.1.1
   Maltohexaose + Phosphate ⇌ D-Glucose 1-phosphate + Maltopentaose  (cytosol)
   Genes: WP_015842025.1

82. Maltodextrin phosphorylase (maltoheptaose), EC 2.4.1.1
   Maltoheptaose + Phosphate ⇌ D-Glucose 1-phosphate + Maltohexaose  (cytosol)
   Genes: WP_015842025.1

83. Amylomaltase (maltohexaose), EC 2.4.1.25
   Maltose + Maltohexaose → D-Glucose + Maltoheptaose  (cytosol)
   Genes: WP_015842024.1

84. Maltodextrin glucosidase (maltoheptaose), EC 3.2.1.20
   H2O + Maltoheptaose → D-Glucose + Maltohexaose  (cytosol)
   Genes: WP_015840566.1

85. Maltodextrin glucosidase (maltohexaose), EC 3.2.1.20
   H2O + Maltohexaose → D-Glucose + Maltopentaose  (cytosol)
   Genes: WP_015840566.1

86. Amylomaltase (maltopentaose), EC 2.4.1.25
   Maltose + Maltopentaose → D-Glucose + Maltohexaose  (cytosol)
   Genes: WP_015842024.1

87. Maltodextrin glucosidase (maltopentaose), EC 3.2.1.74
   H2O + Maltopentaose → D-Glucose + Maltotetraose  (cytosol)
   Genes: WP_015840566.1

88. Amylomaltase (maltotetraose), EC 2.4.1.25
   Maltose + Maltotetraose → D-Glucose + Maltopentaose  (cytosol)
   Genes: WP_015842024.1

89. Maltodextrin glucosidase (maltotetraose)
   H2O + Maltotetraose → D-Glucose + Maltotriose  (cytosol)
   Genes: WP_015840566.1

90. Amylomaltase (maltotriose), EC 2.4.1.25
   Maltose + Maltotriose → D-Glucose + Maltotetraose  (cytosol)
   Genes: WP_015842024.1

91. Maltodextrin glucosidase (maltotriose), EC 3.2.1.20
   H2O + Maltotriose → D-Glucose + Maltose  (cytosol)
   Genes: WP_015840566.1

92. UDPglucose 4-epimerase, EC 5.1.3.2
   UDPglucose ⇌ UDPgalactose  (cytosol)
   Genes: WP_015839542.1 or WP_015840466.1

93. Glucarate dehydratase, EC 4.2.1.40
   D-Glucarate → 5-Dehydro-4-deoxy-D-glucarate + H2O  (cytosol)
   Genes: WP_015841541.1 or WP_015841542.1

94. Galactitol-1-phosphate dehydrogenase, EC 1.1.1.251, 1.1.1.
   Galactitol 1-phosphate + NAD+ ⇌ H+ + NADH + D-Tagatose 6-phosphate  (cytosol)
   Genes: WP_012773498.1

95. Phosphofructokinase, EC 2.7.1.56
   ATP + D-Tagatose 6-phosphate → ADP + H+ + D-Tagatose 1,6-biphosphate  (cytosol)
   Genes: fruK [WP_005967280_1] or WP_012772882.1 or WP_015840190.1

96. Glucuronate isomerase (D-glucuronate), EC 5.3.1.12
   D-Glucuronate ⇌ D-Fructuronate  (cytosol)
   Genes: WP_012773236.1

97. Mannonate oxidoreductase, EC 1.1.1.57
   D-Mannonate + NAD+ ⇌ D-Fructuronate + H+ + NADH  (cytosol)
   Genes: WP_012773393.1 or WP_012773500.1

98. Hydroxypyruvate reductase (NADH), EC 1.1.1.81
   H+ + Hydroxypyruvate + NADH → (R)-Glycerate + NAD+  (cytosol)
   Genes: WP_015840917.1 or WP_015841864.1 or WP_015842258.1 or WP_080516294.1

99. Hydroxypyruvate reductase (NADPH), EC 1.1.1.81
   H+ + Hydroxypyruvate + NADPH → (R)-Glycerate + NADP+  (cytosol)
   Genes: WP_015841864.1 or WP_015842258.1

100. Acetyl-CoA:hexanoate-CoA transferase, EC 2.8.3.8
   Acetyl-CoA + Hexanoate (n-C6:0) → Acetate + Hexanoyl-CoA (n-C6:0CoA)  (cytosol)
   Genes: WP_015839448.1 and WP_015839449.1

101. Ketoinositol reductase
   Myo-Inositol + NADP+ ⇌ H+ + NADPH + 2-Inosose  (cytosol)
   Genes: WP_015839550.1 or WP_015839614.1

102. B-galactosidase, EC 3.2.1.23
   H2O + Lactose → D-Galactose + D-Glucose  (cytosol)
   Genes: WP_015839635.1 or WP_015839815.1 or WP_015841141.1

103. B-galactosidase, EC 3.2.1.23
   H2O + Lactose → D-Galactose + D-Glucose  (periplasm)
   Genes: WP_015839815.1

104. Lyxose isomerase, EC 5.3.1.-
   L-Lyxose → L-Xylulose  (cytosol)
   Genes: WP_012773131.1

105. L-xylulokinase, EC 2.7.1.53
   ATP + L-Xylulose → ADP + H+ + L-Xylulose 5-phosphate  (cytosol)
   Genes: WP_015840262.1 or WP_015841824.1

106. Malate decarboxylating oxidoreductase (decarboxylating), EC 1.1.1.83
   D-Malate + NAD+ → CO2 + NADH + Pyruvate  (cytosol)

107. 2-O-alpha-mannosyl-6-phosphate-D-glycerate hydrolase, EC 3.2.1.170
   H2O + 2(alpha-D-Mannosyl-6-phosphate)-D-glycerate → (R)-Glycerate + D-Mannose 6-phosphate  (cytosol)

108. Phosphomannomutase, EC 5.4.2.8
   D-Mannose 1-phosphate ⇌ D-Mannose 6-phosphate  (cytosol)
   Genes: WP_015839592.1

109. D-mannonate hydrolyase, EC 4.2.1.8
   D-Mannonate → 2-Dehydro-3-deoxy-D-gluconate + H2O  (cytosol)
   Genes: WP_012773673.1

110. 2-Oxobutanoate formate lyase, EC 2.3.1.54
   2-Oxobutanoate + CoA → Formate + Propanoyl-CoA  (cytosol)
   Genes: WP_015841252.1 or (WP_015839981.1 and WP_015839982.1) or (WP_015841679.1 and WP_015841680.1) or (WP_015839981.1 and WP_015839982.1 and WP_015841252.1)

111. Phenylacetate-CoA ligase, EC 6.2.1.30
   ATP + CoA + Phenylacetic acid → AMP + Phenylacetyl-CoA + Diphosphate  (cytosol)
   Genes: WP_015842225.1

112. Phosphoglycolate phosphatase, EC 3.1.3.18
   2-Phosphoglycolate + H2O → Glycolate + Phosphate  (cytosol)
   Genes: WP_015840150.1 or WP_015841977.1

113. Ribose 5-phosphate phosphatase
   H2O + Alpha-D-Ribose 5-phosphate → Phosphate + D-Ribose  (periplasm)
   Genes: WP_015841084.1

114. L-rhamnose isomerase, EC 5.3.1.14
   L-Rhamnose ⇌ L-Rhamnulose  (cytosol)
   Genes: WP_012773131.1

115. Rhamnulokinase, EC 2.7.1.5
   ATP + L-Rhamnulose → ADP + H+ + L-Rhamnulose 1-phosphate  (cytosol)
   Genes: WP_012773132.1

116. Sucrose hydrolyzing enzyme, EC 3.2.1.48
   H2O + Sucrose → D-Fructose + D-Glucose  (cytosol)
   Genes: WP_012773064.1

117. Trehalose-6-phosphate hydrolase, EC 3.2.1.93
   H2O + Alpha,alpha'-Trehalose 6-phosphate → D-Glucose 6-phosphate + D-Glucose  (cytosol)
   Genes: WP_015840955.1

118. UDP-N-acetyl-D-galactosamine pyrophosphohydrolase (periplasm), EC 3.6.1.45
   H2O + UDP-N-acetyl-D-galactosamine → N-Acetyl-D-galactosamine 1-phosphate + 2 H+ + UMP  (periplasm)
   Genes: WP_015839374.1

119. UDP-N-acetyl-D-glucosamine pyrophosphohydrolase (periplasm), EC 3.6.1.45
   H2O + UDP-N-acetyl-D-glucosamine → N-Acetyl-D-glucosamine 1-phosphate + 2 H+ + UMP  (periplasm)
   Genes: WP_015839374.1

120. UDPgalactose pyrophosphohydrolase, EC 3.6.1.45
   H2O + UDPgalactose → Alpha-D-Galactose 1-phosphate + 2 H+ + UMP  (periplasm)
   Genes: WP_015839374.1

121. D-galactose 1-phosphatase, EC 3.1.3.94
   Alpha-D-Galactose 1-phosphate + H2O → D-Galactose + Phosphate  (periplasm)
   Genes: WP_015842093.1

122. UDPglucose pyrophosphohydrolase, EC 3.6.1.9
   H2O + UDPglucose → D-Glucose 1-phosphate + 2 H+ + UMP  (periplasm)
   Genes: WP_015839374.1

123. UDP-D-glucuronate pyrophosphohydrolase (periplasm)
   H2O + UDP-D-glucuronate → D-Glucuronate 1-phosphate + 2 H+ + UMP  (periplasm)
   Genes: WP_015839374.1

124. Uridine hydrolase, EC 3.2.2.3
   H2O + Uridine → D-Ribose + Uracil  (cytosol)
   Genes: WP_012772763.1 or WP_012772764.1

125. Xylose isomerase, EC 5.3.1.5
   D-Xylose ⇌ D-Xylulose  (cytosol)
   Genes: WP_015842241.1

126. Xylulokinase, EC 2.7.1.17
   ATP + D-Xylulose → ADP + H+ + D-Xylulose 5-phosphate  (cytosol)
   Genes: WP_015840262.1 or WP_015840916.1 or WP_015842242.1

Genes: WP_015842258.1, WP_012773685.1, WP_015839741.1, WP_015840467.1, WP_043881863.1, WP_012772758.1, WP_015839622.1, WP_015839448.1, WP_015839449.1, WP_012773385.1, WP_015841229.1, WP_015839482.1, WP_012773146.1, WP_015839927.1, WP_015842244.1, WP_015842017.1, WP_015841455.1, WP_012773238.1, WP_015842024.1, WP_012773651.1, WP_015840261.1, WP_015840360.1, WP_015839494.1, WP_015840060.1, WP_015840120.1, WP_015840510.1, WP_015841150.1, WP_015841237.1, WP_043881860.1, WP_043881903.1, WP_012772763.1, WP_012772764.1, WP_012772829.1, WP_015840918.1, WP_012773301.1, WP_015839944.1, WP_012773481.1, WP_015841518.1, WP_015840618.1, WP_015841446.1, WP_015842136.1, WP_012773064.1, fruK, WP_015841208.1, WP_015841084.1, WP_015842173.1, WP_043881802.1, WP_015839483.1, WP_015842093.1, WP_015841544.1, WP_012772802.1, WP_015841131.1, WP_015839533.1, WP_015839541.1, WP_012773335.1, WP_015840566.1, WP_015841540.1, WP_015841541.1, WP_015841542.1, WP_012773498.1, WP_012773431.1, WP_015839923.1, WP_012772900.1, WP_015842039.1, WP_012773236.1, WP_012773067.1, WP_012773690.1, WP_015840917.1, WP_015841864.1, WP_080516294.1, WP_015839550.1, WP_015839614.1, WP_015841825.1, WP_015839635.1, WP_015839815.1, WP_015841141.1, WP_015840217.1, WP_015842219.1, WP_012773323.1, WP_015841674.1, WP_012773131.1, WP_015842250.1, WP_015840273.1, WP_012773393.1, WP_012773500.1, WP_015842081.1, WP_012772961.1, WP_015840586.1, WP_043881833.1, WP_015842025.1, WP_012773673.1, WP_015841252.1, WP_015839981.1, WP_015839982.1, WP_015841679.1, WP_015841680.1, WP_015842225.1, WP_012772882.1, WP_015840190.1, WP_015840150.1, WP_015841977.1, WP_015839492.1, WP_015841369.1, WP_015839592.1, WP_012773303.1, WP_015840973.1, WP_015842313.1, WP_015840262.1, WP_015840576.1, WP_012773132.1, WP_012773130.1, WP_012773237.1, WP_015840955.1, WP_012772861.1, WP_012773188.1, WP_015841539.1, WP_015839374.1, WP_015839542.1, WP_015840466.1, WP_015841132.1, WP_015841826.1, WP_015842241.1, WP_015840916.1, WP_015842242.1, WP_015841824.1

Subsystem: Alternate Carbon Metabolism